A KEGG organism pathway
Organism: Pseudomonas batumici (Prokaryotes > Bacteria > other Gammaproteobacteria > Pseudomonas)
The steps and any description are KEGG's general ones. This genome's genes are matched to them by orthology.
Only part of this genome's gene assignments is listed here.

[Reactions]
  sn-Glycerol 3-phosphate => 1-Acyl-sn-glycerol 3-phosphate. sn-Glycerol 3-phosphate + Acyl-CoA <=> 1-Acyl-sn-glycerol 3-phosphate + CoA (R00851, EC 2.3.1.15). Catalysed by glycerol-3-phosphate O-acyltransferase: plsB (NUH87_11670).
  Glycerol => sn-Glycerol 3-phosphate. ATP + Glycerol <=> ADP + sn-Glycerol 3-phosphate (R00847, EC 2.7.1.30). Catalysed by glycerol kinase: glpK (NUH87_23135).
  Acyl phosphate + sn-Glycerol 3-phosphate => 1-Acyl-sn-glycerol 3-phosphate. Acyl phosphate + sn-Glycerol 3-phosphate <=> 1-Acyl-sn-glycerol 3-phosphate + Orthophosphate (R12241, EC 2.3.1.275). Catalysed by acyl phosphate:glycerol-3-phosphate acyltransferase: plsY (NUH87_20130).
  D-Glyceraldehyde <=> D-Glycerate. D-Glyceraldehyde + NAD+ + H2O <=> D-Glycerate + NADH + H+ (R01752, EC 1.2.1.3). Catalysed by aldehyde dehydrogenase (NAD+): NUH87_02690.
  Acyl-[acyl-carrier protein] => Acyl phosphate. Acyl-[acyl-carrier protein] + Orthophosphate <=> Acyl phosphate + Acyl-carrier protein (R12240, EC 2.3.1.274). Catalysed by phosphate acyltransferase: plsX (NUH87_25500).

This pathway is Glycerolipid metabolism - Pseudomonas batumici.
KEGG pathway pbam00561
Class: Metabolism > Lipid metabolism
